Pathway: Tyrosine metabolism - Prochlorococcus sp. MIT 0604
KEGG pathway prc00350
Organism: Prochlorococcus sp. MIT 0604 (Prokaryotes > Bacteria > Cyanobacteriota > Prochlorococcus)
Projected from a reference pathway through KEGG orthologs, so not all of it need apply to this organism.
Class: Metabolism > Amino acid metabolism

Reactions
* L-Tyrosine <=> 3-(4-Hydroxyphenyl)pyruvate. L-Tyrosine + 2-Oxoglutarate <=> 3-(4-Hydroxyphenyl)pyruvate + L-Glutamate (R00734, EC 2.6.1.1, 2.6.1.9). Catalysed by aspartate aminotransferase: EW14_0748; histidinol-phosphate aminotransferase: EW14_0229.
* 3-(4-Hydroxyphenyl)pyruvate <=> 2-Hydroxy-3-(4-hydroxyphenyl)propenoate (R03342, EC 5.3.2.1). Catalysed by phenylpyruvate tautomerase: EW14_1414.
